L-methionine biosynthesis via de novo pathway in Haloechinothrix aidingensis

Class: Amino-acid biosynthesis. Proteins placed by automatic annotation (unreviewed entries).

Sub-pathway: L-homoserine from L-aspartate
Step 1 of 3: aspartate kinase (EC 2.7.2.4). Genes: H0B56_17955 (A0A838ADQ1)
  L-aspartate + ATP = 4-phospho-L-aspartate + ADP [RHEA:23776]
Step 2 of 3: aspartate-semialdehyde dehydrogenase (EC 1.2.1.11). Genes: asd (H0B56_17950, A0A838ADY0)
  L-aspartate 4-semialdehyde + phosphate + NADP(+) = 4-phospho-L-aspartate + NADPH + H(+) [RHEA:24284]
Step 3 of 3: homoserine dehydrogenase (EC 1.1.1.3). Genes: H0B56_06635 (A0A837ZYF8)
  L-homoserine + NAD(+) = L-aspartate 4-semialdehyde + NADH + H(+) [RHEA:15757]
  L-homoserine + NADP(+) = L-aspartate 4-semialdehyde + NADPH + H(+) [RHEA:15761]

Sub-pathway: L-methionine from L-homocysteine (MetE route)
Step 1 of 1: 5-methyltetrahydropteroyltriglutamate--homocysteine S-methyltransferase (EC 2.1.1.14). Genes: metE (H0B56_13965, A0A838ABN5)
  5-methyltetrahydropteroyltri-L-glutamate + L-homocysteine = tetrahydropteroyltri-L-glutamate + L-methionine [RHEA:21196]

Sub-pathway: L-methionine from L-homocysteine (MetH route)
Step 1 of 1: methionine synthase (EC 2.1.1.13). Genes: metH (H0B56_06830, A0A838A9E8)
  (6S)-5-methyl-5,6,7,8-tetrahydrofolate + L-homocysteine = (6S)-5,6,7,8-tetrahydrofolate + L-methionine [RHEA:11172]
